Organism: Ichthyophthirius multifiliis. Proteins placed by automatic annotation (unreviewed entries).

Member: triose-phosphate isomerase (EC 5.3.1.1). Genes: IMG5_068740 (G0QPK0), IMG5_118200 (G0QUL1)
  D-glyceraldehyde 3-phosphate = dihydroxyacetone phosphate [RHEA:18585]
Member: phosphoenolpyruvate carboxykinase (ATP) (EC 4.1.1.49). Genes: IMG5_063460 (G0QP27)
  oxaloacetate + ATP = phosphoenolpyruvate + ADP + CO2 [RHEA:18617]

Pathway: gluconeogenesis (carbohydrate biosynthesis) in Ichthyophthirius multifiliis.
